Organism: Beta vulgaris subsp. vulgaris
Source: MapMan bin assignment (MapMan store resource 534)

Genes assigned to this bin (2):
- bv1_003860_rchm
- bv2_034610_isod

MapMan bin: Lipid metabolism > sphingolipid metabolism > sphingolipid desaturation > clade-I delta-8 sphingolipid desaturase (SLD)
Identifier: 5.4.2.1
Parent bin: Lipid metabolism > sphingolipid metabolism > sphingolipid desaturation
